Organism: Beta vulgaris subsp. vulgaris
Source: MapMan bin assignment (MapMan store resource 534)

Genes assigned to this bin (3):
- bv4_096580_fscj
- bv6_144280_imwf
- bv8_198010_iscp

MapMan bin: Vesicle trafficking > multi-pathway trafficking regulation > clathrin coated vesicle (CCV) machinery > CCV accessory factor activities > adaptor protein (ECA1/2)
Identifier: 22.5.1.8.2
Parent bin: Vesicle trafficking > multi-pathway trafficking regulation > clathrin coated vesicle (CCV) machinery > CCV accessory factor activities
